Hydrogen sulfide biosynthesis in Pseudogulbenkiania subflava DSM 22618

Class: Sulfur metabolism. Proteins placed by automatic annotation (unreviewed entries).

Sub-pathway: sulfite from sulfate
Step 1 of 3: sulfate adenylyltransferase (EC 2.7.7.4). Genes: cysD (SAMN02745746_00996, A0A1Y6BDM9), cysN (SAMN02745746_00995, A0A1Y6BDN7)
  sulfate + ATP + H(+) = adenosine 5'-phosphosulfate + diphosphate [RHEA:18133]
